L-proline biosynthesis in Aliivibrio wodanis

Class: Amino-acid biosynthesis. Proteins placed by automatic annotation (unreviewed entries).

Sub-pathway: L-glutamate 5-semialdehyde from L-glutamate
Step 1 of 2: glutamate 5-kinase (EC 2.7.2.11). Genes: proB (AWOD_I_0711, A0A090IR94)
  L-glutamate + ATP = L-glutamyl 5-phosphate + ADP [RHEA:14877]
Step 2 of 2: glutamate-5-semialdehyde dehydrogenase (EC 1.2.1.41). Genes: proA (AWOD_I_0712, A0A090IJN0)
  L-glutamate 5-semialdehyde + phosphate + NADP(+) = L-glutamyl 5-phosphate + NADPH + H(+) [RHEA:19541]

Sub-pathway: L-proline from L-glutamate 5-semialdehyde
Step 1 of 1: pyrroline-5-carboxylate reductase (EC 1.5.1.2). Genes: proC (AWOD_I_2256, A0A090IVB9)
  L-proline + NAD(+) = (S)-1-pyrroline-5-carboxylate + NADH + 2 H(+) [RHEA:14105]
  L-proline + NADP(+) = (S)-1-pyrroline-5-carboxylate + NADPH + 2 H(+) [RHEA:14109]
